One subsystem of EMBL GEMs Streptococcus urinalis 2285 97, a genome-scale metabolic model of Streptococcus urinalis 2285 97: 8 reactions and 6 genes.
The model file names no subsystems; reactions are grouped by the subsystem or pathway that their identifiers have in BiGG, VMH, KEGG or MetaCyc, so a group may be only a fragment of its pathway.

reaction | equation | compartment | EC | gene rule | PMID
Tetrahydrodipicolinate acetyltransferase | Acetyl-CoA + H2O + 2,3,4,5-Tetrahydrodipicolinate → CoA + N Acetyl L 2 amino 6 oxopimelate | cytosol | 2.3.1.-, 2.3.1.89 | WP_006740331.1 | -
Acetyl L L diaminopimelate aminotransferase | L-Glutamate + N Acetyl L 2 amino 6 oxopimelate → 2-Oxoglutarate + N6 Acetyl LL 2 6 diaminopimelate | cytosol | - | WP_006740441.1 | -
N6 acetyl LL 2 6 diaminoheptanedioate amidohydrolase | H2O + N6 Acetyl LL 2 6 diaminopimelate ⇌ LL-2,6-Diaminoheptanedioate + Acetate | cytosol | - | WP_006739766.1 | -
2 keto 4 methylthiobutyrate transamination | L-Aspartate + 2-keto-4-methylthiobutyrate → L-Methionine + Oxaloacetate | cytosol | - | WP_006740010.1 | -
L methionine R oxide  H2O2 | Hydrogen peroxide + L-Methionine → H2O + L methionine R oxide | cytosol | - | WP_006739729.1 | -
L methionine R oxide reductase  trdrd | Reduced thioredoxin + L methionine R oxide → H2O + L-Methionine + Oxidized thioredoxin | cytosol | - | WP_006739729.1 | -
L methionine S oxide reductase  H2O2 | Hydrogen peroxide + L-Methionine → H2O + L Methionine S oxide | cytosol | - | WP_006739328.1 | -
L methionine S oxide reductase  trdrd | Reduced thioredoxin + L Methionine S oxide → H2O + L-Methionine + Oxidized thioredoxin | cytosol | 1.8.4.13, 1.8.4.14 | WP_006739328.1 | -

Subsystem: Amino acids and related molecules